Organism: Homo sapiens

Components:
1. PEX14 (Peroxisomal membrane protein PEX14, UniProt O75381)
2. CDK20 (Cyclin-dependent kinase 20, UniProt Q8IZL9)
3. FOXJ1 (Forkhead box protein J1, UniProt Q92949)
4. MTMR4 (Phosphatidylinositol-3,5-bisphosphate 3-phosphatase MTMR4, UniProt Q9NYA4)

hu.MAP: huMAP3_07035.1
Evidence: machine learning method evidence used in automatic assertion (ECO:0008004)

Complex: Predicted complex CDK20-FOXJ1-MTMR4-PEX14
Complex Portal accession: CPX-21369